One subsystem of EMBL GEMs Celeribacter baekdonensis DSM 27375, a genome-scale metabolic model of Celeribacter baekdonensis DSM 27375: 8 reactions and 7 genes.
The model file names no subsystems; reactions are grouped by the subsystem or pathway that their identifiers have in BiGG, VMH, KEGG or MetaCyc, so a group may be only a fragment of its pathway.

1. Aldehyde dehydrogenase  propanal  NAD
   H2O + NAD+ + Propanal → 2 H+ + NADH + Propionate (n-C3:0)  (cytosol)
   Genes: BLT54_RS15945 or WP_074646588.1

2. Aldehyde dehydrogenase  hexanal  NAD, EC 1.2.1.3, 1.2.1.36, 1.2.1.48
   H2O + NAD+ + Hexanal → 2 H+ + Hexanoate (n-C6:0) + NADH  (cytosol)
   Genes: BLT54_RS15945 or WP_074646588.1

3. FORAMD, EC 3.5.1.49
   H2O + Formamide → Formate + Ammonium  (cytosol)
   Genes: BLT54_RS08775

4. Galactarate dehydratase, EC 4.2.1.42
   D Galactarate → H2O + 5 Dehydro 4 deoxy D glucarate  (cytosol)
   Genes: BLT54_RS13480

5. 5 dehydro 4 deoxyglucarate aldolase, EC 4.1.2.20
   5 Dehydro 4 deoxy D glucarate → Pyruvate + 2 Hydroxy 3 oxopropanoate  (cytosol)

6. 2 hydroxy 3 oxopropionate reductase  NAD, EC 1.1.1, 1.1.1.60
   (R)-Glycerate + NAD+ ⇌ H+ + NADH + 2 Hydroxy 3 oxopropanoate  (cytosol)
   Genes: BLT54_RS01160

7. Methyl cis aconitase
   2-Methylcitrate ⇌ Methylisocitrate  (cytosol)
   Genes: BLT54_RS11130

8. Maltodextrin glucosidase  dextrin
   2 H2O + Dextrin → 2 D-Glucose  (cytosol)
   Genes: WP_074641405.1

Subsystem: Carbohydrates and related molecules